Organism: Vibrio mytili. Proteins placed by automatic annotation (unreviewed entries).

Sub-pathway: D-glyceraldehyde 3-phosphate and acetaldehyde from 2-deoxy-alpha-D-ribose 1-phosphate
Step 2 of 2: deoxyribose-phosphate aldolase (EC 4.1.2.4). Genes: deoC (SU60_14500, A0A0C3E7D5)
  2-deoxy-D-ribose 5-phosphate = D-glyceraldehyde 3-phosphate + acetaldehyde [RHEA:12821]

Pathway: 2-deoxy-D-ribose 1-phosphate degradation (carbohydrate degradation) in Vibrio mytili.
